Cyanoamino acid metabolism - Ectothiorhodospira sp. BSL-9
KEGG pathway ebs00460
Organism: Ectothiorhodospira sp. BSL-9 (Prokaryotes > Bacteria > other Gammaproteobacteria > Ectothiorhodospira)
Projected from a reference pathway through KEGG orthologs, so not all of it need apply to this organism.
Class: Metabolism > Metabolism of other amino acids

## Reactions
3-Cyano-L-alanine => gamma-Glutamyl-beta-cyanoalanine. 3-Cyano-L-alanine + L-Glutamate <=> gamma-Glutamyl-beta-cyanoalanine + H2O (R03970, EC 2.3.2.2). Catalysed by gamma-glutamyltranspeptidase / glutathione hydrolase: ECTOBSL9_2037, ECTOBSL9_2942.
3-Aminopropiononitrile => gamma-Glutamyl-beta-aminopropiononitrile. 3-Aminopropiononitrile + L-Glutamate <=> gamma-Glutamyl-beta-aminopropiononitrile + H2O (R03971, EC 2.3.2.2). Catalysed by gamma-glutamyltranspeptidase / glutathione hydrolase: ECTOBSL9_2037, ECTOBSL9_2942.
Glycine <=> L-Serine. 5,10-Methylenetetrahydrofolate + Glycine + H2O <=> Tetrahydrofolate + L-Serine (R00945, EC 2.1.2.1). Catalysed by glycine hydroxymethyltransferase: glyA (ECTOBSL9_0051).

## Compounds on the reference map, across all species
Ammonia; Glycine; L-Aspartate; L-Serine; L-Phenylalanine; L-Tyrosine; L-Cysteine; L-Asparagine; L-Valine; Glutamate; L-Isoleucine; Formamide; Mandelonitrile; Prunasin; Hydrogen cyanide; Alanine; Linamarin; 3-Cyano-L-alanine; Acetone cyanohydrin; N-Hydroxy-L-tyrosine; (E)-2-Methylpropanal oxime; (S)-4-Hydroxymandelonitrile; (E)-4-Hydroxyphenylacetaldoxime; Dhurrin; 3-Aminopropiononitrile; gamma-Glutamyl-beta-cyanoalanine; alpha-Aminopropiononitrile; gamma-Amino-gamma-cyanobutanoate; gamma-Glutamyl-beta-aminopropiononitrile; Amygdalin; Lotaustralin; N,N-Dihydroxy-L-tyrosine; Phenylacetonitrile; (Z)-Phenylacetaldehyde oxime; (2R)-2-Hydroxy-2-methylbutanenitrile; (E)-2-Methylbutanal oxime; N-Hydroxy-L-phenylalanine; (E)-Phenylacetaldoxime; N,N-Dihydroxy-L-phenylalanine; N-Hydroxy-L-isoleucine; N,N-Dihydroxy-L-isoleucine; (Z)-2-Methylbutanal oxime; N-Hydroxy-L-valine; N,N-Dihydroxy-L-valine; (Z)-2-Methylpropanal oxime

## Related pathways
Alanine, aspartate and glutamate metabolism; Glycine, serine and threonine metabolism; Cysteine and methionine metabolism; Valine, leucine and isoleucine biosynthesis; Tyrosine metabolism; Phenylalanine metabolism; beta-Alanine metabolism; Selenocompound metabolism; D-Amino acid metabolism; Glutathione metabolism; Nitrogen metabolism
